EMBL GEMs Escherichia vulneris NBRC 102420: Putative Transporters
Organism: Escherichia vulneris NBRC 102420
5 reactions and 4 genes.
The model file names no subsystems; reactions are grouped by the subsystem or pathway that their identifiers have in BiGG, VMH, KEGG or MetaCyc, so a group may be only a fragment of its pathway.

reaction | equation | compartment | EC | gene rule | PMID
GALCTt2r: D-galactarte transport via proton symport, reversible | D-Galactarate [extracellular space] + H+ [extracellular space] ⇌ D-Galactarate [cytosol] + H+ [cytosol] | several | - | FN633_RS11775 [WP_042390199_1] | -
GLCRt2r: D-glucarate transport via proton symport, reversible | D-Glucarate [extracellular space] + H+ [extracellular space] ⇌ D-Glucarate [cytosol] + H+ [cytosol] | several | - | WP_042387867.1 or FN633_RS11775 [WP_042390199_1] | -
HCINNMt2r: 3-hydroxycinnamic acid transport via proton symport, reversible | 3-hydroxycinnamic acid [extracellular space] + H+ [extracellular space] ⇌ 3-hydroxycinnamic acid [cytosol] + H+ [cytosol] | several | - | WP_042390058.1 | -
HPPPNt2r: 3-(3-hydroxyphenyl)propionate transport via proton symport, reversible | 3-(3-hydroxy-phenyl)propionate [extracellular space] + H+ [extracellular space] ⇌ 3-(3-hydroxy-phenyl)propionate [cytosol] + H+ [cytosol] | several | - | WP_042390058.1 | -
PPPNt2r: 3-phenylpropionate transport via proton symport, reversible | H+ [extracellular space] + Phenylpropanoate [extracellular space] ⇌ H+ [cytosol] + Phenylpropanoate [cytosol] | several | - | WP_042389022.1 | -